# Amino acid metabolism > degradation > branched-chain amino acid > branched-chain alpha-keto acid dehydrogenase complex

Organism: Aegilops tauschii
Source: MapMan bin assignment (PLAZA 5.0)

Amino acid metabolism > degradation > branched-chain amino acid > branched-chain alpha-keto acid dehydrogenase complex > E1 2-oxoisovalerate dehydrogenase subcomplex (2):
- AET6Gv20086900
- AET2Gv21114800

Amino acid metabolism > degradation > branched-chain amino acid > branched-chain alpha-keto acid dehydrogenase complex > lipoamide acyltransferase component E2 (1):
- AET2Gv20140400

Amino acid metabolism > degradation > branched-chain amino acid > branched-chain alpha-keto acid dehydrogenase complex > dihydrolipoamide dehydrogenase component E3 (2):
- AET1Gv20166100
- AET1Gv20268300

Identifier: 4.2.7.2
Parent bin: Amino acid metabolism > degradation > branched-chain amino acid
Child terms with annotated genes: Amino acid metabolism > degradation > branched-chain amino acid > branched-chain alpha-keto acid dehydrogenase complex > E1 2-oxoisovalerate dehydrogenase subcomplex (2); Amino acid metabolism > degradation > branched-chain amino acid > branched-chain alpha-keto acid dehydrogenase complex > lipoamide acyltransferase component E2 (1); Amino acid metabolism > degradation > branched-chain amino acid > branched-chain alpha-keto acid dehydrogenase complex > dihydrolipoamide dehydrogenase component E3 (2)
